One subsystem of AGORA2 Exiguobacterium marinum ERR2221224, a genome-scale metabolic model of Exiguobacterium marinum ERR2221224, version 2.01: 4 reactions and 4 genes.

reaction | equation | compartment | EC | gene rule | PMID
Dimethylallyltranstransferase | Dimethylallyl diphosphate + Isopentenyl diphosphate → Geranyl diphosphate + Diphosphate | cytosol | 2.5.1.1 | unknown genes and ERR2221224.contigs.RAST.CDS.2489 | -
Geranyltranstransferase | Geranyl diphosphate + Isopentenyl diphosphate → Farnesyl diphosphate + Diphosphate | cytosol | 2.5.1.10 | unknown genes and ERR2221224.contigs.RAST.CDS.2489 | -
Farnesyltranstransferase | Farnesyl diphosphate + Isopentenyl diphosphate → 2-trans,6-trans,10-trans-geranylgeranyl diphosphate(3-) + Diphosphate | cytosol | 2.5.1.29 | ERR2221224.contigs.RAST.CDS.1926 or ERR2221224.contigs.RAST.CDS.1928 | -
Farnesyltranstransferase (Trans, Trans, Cis-Geranylgeranyl Diphosphate-Generating) | Farnesyl diphosphate + Isopentenyl diphosphate → Diphosphate + trans,trans,cis-Geranylgeranyl diphosphate | cytosol | 2.5.1.- | ERR2221224.contigs.RAST.CDS.1175 | -

Genes: ERR2221224.contigs.RAST.CDS.2489, ERR2221224.contigs.RAST.CDS.1926, ERR2221224.contigs.RAST.CDS.1928, ERR2221224.contigs.RAST.CDS.1175

Subsystem: Cholesterol metabolism